CTP biosynthesis via de novo pathway in Plectosphaerella cucumerina

Class: Pyrimidine metabolism. Proteins placed by automatic annotation (unreviewed entries).

Sub-pathway: CTP from UDP
Step 2 of 2: CTP synthase (glutamine hydrolyzing) (EC 6.3.4.2). Genes: B0T11DRAFT_331259 (A0A8K0T7C8), B0T11DRAFT_322788 (A0A8K0TQK9), B0T11DRAFT_270894 (A0A8K0XA42)
  UTP + L-glutamine + ATP + H2O = CTP + L-glutamate + ADP + phosphate + 2 H(+) [RHEA:26426]
